Valine, leucine and isoleucine degradation in Aeromonas bestiarum
Subsystem of Aeromonas_bestiarum_S23_bc23_testmultiplegenomes (TheMEMOLab/SalmonMicrobialGenomeAtlas_SMGA), a genome-scale metabolic model of Aeromonas bestiarum. It holds 17 reactions and 18 genes.
The model file names no subsystems; reactions are grouped by the subsystem or pathway that their identifiers have in BiGG, VMH, KEGG or MetaCyc, so a group may be only a fragment of its pathway.

- Acetyl-CoA + Propanoyl-CoA ⇌ CoA + 2-Methyl-3-acetoacetyl-CoA in the cytosol. acetyl CoA propanoyl CoA 2 C acetyltransferase (EC 2.3.1.16, 2.3.1.9), encoded by Aeromonas_bestiarum_S23_bc23__testmultiplegenomes.RAST.CDS.3786 or Aeromonas_bestiarum_S23_bc23__testmultiplegenomes.RAST.CDS.1532 or Aeromonas_bestiarum_S23_bc23__testmultiplegenomes.RAST.CDS.1520.
- NAD+ + (S)-3-Hydroxy-2-methylbutyryl-CoA ⇌ H+ + NADH + 2-Methyl-3-acetoacetyl-CoA in the cytosol. 2S 3S 3 hydroxy 2 methylbutanoyl CoA NAD plus oxidoreductase (EC 1.1.1.178, 1.1.1.35), encoded by Aeromonas_bestiarum_S23_bc23__testmultiplegenomes.RAST.CDS.3787 or Aeromonas_bestiarum_S23_bc23__testmultiplegenomes.RAST.CDS.1519.
- 2-Oxoglutarate + L-Leucine ⇌ L-Glutamate + 4-Methyl-2-oxopentanoate in the cytosol. L Leucine 2 oxoglutarate aminotransferase (EC 2.6.1.42, 2.6.1.6, 2.6.1.67), encoded by Aeromonas_bestiarum_S23_bc23__testmultiplegenomes.RAST.CDS.3831.
- H+ + Thiamine diphosphate + 4-Methyl-2-oxopentanoate → CO2 + 3-Methyl-1-hydroxybutyl-TPP in the cytosol. R07601 (EC 1.2.4.4), encoded by Aeromonas_bestiarum_S23_bc23__testmultiplegenomes.RAST.CDS.662 and Aeromonas_bestiarum_S23_bc23__testmultiplegenomes.RAST.CDS.660.
- 2-Oxoglutarate + L-Valine ⇌ L-Glutamate + 3-Methyl-2-oxobutanoate in the cytosol. L Valine 2 oxoglutarate aminotransferase (EC 2.6.1.42, 2.6.1.6), encoded by Aeromonas_bestiarum_S23_bc23__testmultiplegenomes.RAST.CDS.3831.
- H+ + Thiamine diphosphate + 3-Methyl-2-oxobutanoate → CO2 + 2m1hptpp in the cytosol. R07599 (EC 1.2.4.4), encoded by Aeromonas_bestiarum_S23_bc23__testmultiplegenomes.RAST.CDS.660 and Aeromonas_bestiarum_S23_bc23__testmultiplegenomes.RAST.CDS.662.
- Lipoamide + 2m1hptpp ⇌ Thiamine diphosphate + S-(2-Methylpropanoyl)-dihydrolipoamide in the cytosol. R07600 (EC 1.2.4.4), encoded by Aeromonas_bestiarum_S23_bc23__testmultiplegenomes.RAST.CDS.660 and Aeromonas_bestiarum_S23_bc23__testmultiplegenomes.RAST.CDS.662.
- Dihydrolipoamide + Isobutyryl-CoA ⇌ CoA + S-(2-Methylpropanoyl)-dihydrolipoamide in the cytosol. 2 methylpropanoyl CoA enzyme N6 dihydrolipoyllysine S 2 methylpropanoyltransferase (EC 2.3.1.168), encoded by Aeromonas_bestiarum_S23_bc23__testmultiplegenomes.RAST.CDS.663.
- H+ + Thiamine diphosphate + (S)-3-Methyl-2-oxopentanoate → CO2 + 2m1hbtpp in the cytosol. R07603 (EC 1.2.4.4), encoded by Aeromonas_bestiarum_S23_bc23__testmultiplegenomes.RAST.CDS.660 and Aeromonas_bestiarum_S23_bc23__testmultiplegenomes.RAST.CDS.662.
- 2-Oxoglutarate + L-Isoleucine ⇌ L-Glutamate + (S)-3-Methyl-2-oxopentanoate in the cytosol. L Isoleucine 2 oxoglutarate aminotransferase (EC 2.6.1.42), encoded by Aeromonas_bestiarum_S23_bc23__testmultiplegenomes.RAST.CDS.3831.
- Hydroxymethylglutaryl CoA ⇌ H2O + 3-Methylglutaconyl-CoA in the cytosol. S 3 Hydroxy 3 methylglutaryl CoA hydro lyase trans 3 methylglutaconyl CoA forming (EC 4.2.1.18), encoded by Aeromonas_bestiarum_S23_bc23__testmultiplegenomes.RAST.CDS.1606.
- FADH2 + 3-Methylbut-2-enoyl-CoA → H+ + FAD + Isovaleryl-CoA in the cytosol. 3 methylbutanoyl CoA acceptor 2 3 oxidoreductase (EC 1.3.8.4, 1.3.99.10, 1.3.99.3), encoded by Aeromonas_bestiarum_S23_bc23__testmultiplegenomes.RAST.CDS.1604.
- ATP + Bicarbonate + 3-Methylbut-2-enoyl-CoA → H+ + ADP + Phosphate + 3-Methylglutaconyl-CoA in the cytosol. 3 Methylcrotonoyl CoA carbon dioxide ligase ADP forming (EC 6.4.1.4), encoded by Aeromonas_bestiarum_S23_bc23__testmultiplegenomes.RAST.CDS.1608 or Aeromonas_bestiarum_S23_bc23__testmultiplegenomes.RAST.CDS.1605.
- L-Alanine + 2-Methyl-3-oxopropanoate ⇌ Pyruvate + 3aib_L in the cytosol. L Alanine 3 oxopropanoate aminotransferase (EC 2.6.1.18), encoded by Aeromonas_bestiarum_S23_bc23__testmultiplegenomes.RAST.CDS.3519 or Aeromonas_bestiarum_S23_bc23__testmultiplegenomes.RAST.CDS.3860.
- (S)-3-Hydroxy-2-methylbutyryl-CoA ⇌ H2O + Trans-2-Methylbut-2-enoyl-CoA in the cytosol. 2S 3S 3 Hydroxy 2 methylbutanoyl CoA hydro liase (EC 4.2.1.17), encoded by Aeromonas_bestiarum_S23_bc23__testmultiplegenomes.RAST.CDS.1519 or Aeromonas_bestiarum_S23_bc23__testmultiplegenomes.RAST.CDS.1617 or Aeromonas_bestiarum_S23_bc23__testmultiplegenomes.RAST.CDS.3787 or Aeromonas_bestiarum_S23_bc23__testmultiplegenomes.RAST.CDS.4384.
- H2O + 2-Methylprop-2-enoyl-CoA ⇌ (S)-3-Hydroxyisobutyryl-CoA in the cytosol. S 3 Hydroxyisobutyryl CoA hydro lyase (EC 4.2.1.17), encoded by Aeromonas_bestiarum_S23_bc23__testmultiplegenomes.RAST.CDS.1617 or Aeromonas_bestiarum_S23_bc23__testmultiplegenomes.RAST.CDS.1519 or Aeromonas_bestiarum_S23_bc23__testmultiplegenomes.RAST.CDS.4384 or Aeromonas_bestiarum_S23_bc23__testmultiplegenomes.RAST.CDS.3787.
- H2O + (S)-3-Hydroxyisobutyryl-CoA → H+ + CoA + 3-Hydroxy-2-methylpropanoate in the cytosol. S 3 Hydroxyisobutyryl CoA hydrolase (EC 3.1.2.4), encoded by Aeromonas_bestiarum_S23_bc23__testmultiplegenomes.RAST.CDS.1600.

Genes: Aeromonas_bestiarum_S23_bc23__testmultiplegenomes.RAST.CDS.3786, Aeromonas_bestiarum_S23_bc23__testmultiplegenomes.RAST.CDS.1532, Aeromonas_bestiarum_S23_bc23__testmultiplegenomes.RAST.CDS.1520, Aeromonas_bestiarum_S23_bc23__testmultiplegenomes.RAST.CDS.3831, Aeromonas_bestiarum_S23_bc23__testmultiplegenomes.RAST.CDS.1606, Aeromonas_bestiarum_S23_bc23__testmultiplegenomes.RAST.CDS.663, Aeromonas_bestiarum_S23_bc23__testmultiplegenomes.RAST.CDS.1604, Aeromonas_bestiarum_S23_bc23__testmultiplegenomes.RAST.CDS.1608, Aeromonas_bestiarum_S23_bc23__testmultiplegenomes.RAST.CDS.1605, Aeromonas_bestiarum_S23_bc23__testmultiplegenomes.RAST.CDS.3519, Aeromonas_bestiarum_S23_bc23__testmultiplegenomes.RAST.CDS.3860, Aeromonas_bestiarum_S23_bc23__testmultiplegenomes.RAST.CDS.3787, Aeromonas_bestiarum_S23_bc23__testmultiplegenomes.RAST.CDS.1519, Aeromonas_bestiarum_S23_bc23__testmultiplegenomes.RAST.CDS.1617, Aeromonas_bestiarum_S23_bc23__testmultiplegenomes.RAST.CDS.4384, Aeromonas_bestiarum_S23_bc23__testmultiplegenomes.RAST.CDS.1600, Aeromonas_bestiarum_S23_bc23__testmultiplegenomes.RAST.CDS.660, Aeromonas_bestiarum_S23_bc23__testmultiplegenomes.RAST.CDS.662